Pathway: Fluorobenzoate degradation - Pigmentiphaga aceris
KEGG pathway pacr00364
Organism: Pigmentiphaga aceris (Prokaryotes > Bacteria > Betaproteobacteria > Pigmentiphaga)
Derived from the reference map by orthology, which does not show that the pathway is active here.
Class: Metabolism > Xenobiotics biodegradation and metabolism

[Reactions]
  5-Fluoromuconolactone => 2-Maleylacetate. 5-Fluoromuconolactone + H2O <=> 2-Maleylacetate + Hydrofluoric acid (R08120, EC 3.1.1.45). Catalysed by carboxymethylenebutenolidase: FXN63_14870, FXN63_15565, FXN63_16955.
  4-Fluoromuconolactone => 2-Maleylacetate. 4-Fluoromuconolactone + H2O <=> 2-Maleylacetate + Hydrofluoric acid (R08121, EC 3.1.1.45). Catalysed by carboxymethylenebutenolidase: FXN63_14870, FXN63_15565, FXN63_16955.
